Organism: Streptomyces triticagri. Proteins placed by automatic annotation (unreviewed entries).

Sub-pathway: UDP-N-acetyl-alpha-D-glucosamine from N-acetyl-alpha-D-glucosamine 1-phosphate
Step 1 of 1: UDP-N-acetylglucosamine diphosphorylase (EC 2.7.7.23); glucosamine-1-phosphate N-acetyltransferase (EC 2.3.1.157). Genes: glmU (DY218_00415, A0A372ME69)
  N-acetyl-alpha-D-glucosamine 1-phosphate + UTP + H(+) = UDP-N-acetyl-alpha-D-glucosamine + diphosphate [RHEA:13509]
  alpha-D-glucosamine 1-phosphate + acetyl-CoA = N-acetyl-alpha-D-glucosamine 1-phosphate + CoA + H(+) [RHEA:13725]

Pathway: UDP-N-acetyl-alpha-D-glucosamine biosynthesis (nucleotide-sugar biosynthesis) in Streptomyces triticagri.
